Organism: Gossypium aridum. Proteins placed by automatic annotation (unreviewed entries).

Sub-pathway: prephenate from chorismate
Step 1 of 1: chorismate mutase (EC 5.4.99.5). Genes: Goari_008248 (A0A7J8XTM2), Goari_004498 (A0A7J8Y3M4), Goari_000648 (A0A7J8YHB8)
  chorismate = prephenate [RHEA:13897]

Pathway: prephenate biosynthesis (metabolic intermediate biosynthesis) in Gossypium aridum.
